A KEGG organism pathway
Organism: Phoenix dactylifera (date palm) (Eukaryotes > Plants > Monocots > Palm family)
The steps and any description are KEGG's general ones. This genome's genes are matched to them by orthology.

Reactions
* Lactosylceramide => Globotriaosylceramide. UDP-D-galactose + Lactosylceramide <=> UDP + Globotriaosylceramide (R05960, EC 2.4.1.228). Catalysed by lactosylceramide 4-alpha-galactosyltransferase: 103716220, 103701621, 103721120.
* Globotriaosylceramide => Lactosylceramide. H2O + Globotriaosylceramide <=> D-Galactose + Lactosylceramide (R05961, EC 3.2.1.22). Catalysed by alpha-galactosidase: 103714800, 103714798, 103720407, 120107651.
* Globoside => Globotriaosylceramide. H2O + Globoside <=> N-Acetyl-D-galactosamine + Globotriaosylceramide (R05963, EC 3.2.1.52). Catalysed by hexosaminidase: HEXO1 (103706620), HEXO3 (103706065), HEXO2 (103723816).
* Globoside => IV4-alpha-Gal-Gb4Cer. UDP-D-galactose + Globoside <=> UDP + IV4-alpha-Gal-Gb4Cer (R11376, EC 2.4.1.228). Catalysed by lactosylceramide 4-alpha-galactosyltransferase: 103716220, 103701621, 103721120.
* NORint => NOR2 antigen. UDP-D-galactose + NORint <=> UDP + NOR2 antigen (R11377, EC 2.4.1.228). Catalysed by lactosylceramide 4-alpha-galactosyltransferase: 103716220, 103701621, 103721120.

Name of this pathway: Glycosphingolipid biosynthesis - globo and isoglobo series - Phoenix dactylifera (date palm)
KEGG pathway pda00603
Class: Metabolism > Glycan biosynthesis and metabolism
